A KEGG organism pathway
Organism: Pengzhenrongella phosphoraccumulans (Prokaryotes > Bacteria > Actinomycetota > Pengzhenrongella)
Derived from the reference map by orthology, which does not show that the pathway is active here.

[Reactions]
- (3S,4R)-Tetrahydrodaidzein <=> Equol (R13057). Catalysed by tetrahydrodaidzein reductase: VTA80_09775.
- Daidzin => Daidzein. Daidzin + H2O <=> Daidzein + beta-D-Glucose (R13051, EC 3.2.1.21). Catalysed by beta-glucosidase: VTA80_01505, VTA80_07980, VTA80_16710, VTA80_17075; beta-glucosidase: VTA80_04400, VTA80_13940.
- Genistin => Genistein. Genistin + H2O <=> Genistein + beta-D-Glucose (R13052, EC 3.2.1.21). Catalysed by beta-glucosidase: VTA80_01505, VTA80_07980, VTA80_16710, VTA80_17075; beta-glucosidase: VTA80_04400, VTA80_13940.
- Isoquercitrin => Quercetin. Isoquercitrin + H2O <=> Quercetin + beta-D-Glucose (R13065, EC 3.2.1.21). Catalysed by beta-glucosidase: VTA80_01505, VTA80_07980, VTA80_16710, VTA80_17075; beta-glucosidase: VTA80_04400, VTA80_13940.
- Naringenin 7-O-beta-D-glucoside => Naringenin. Naringenin 7-O-beta-D-glucoside + H2O <=> Naringenin + beta-D-Glucose (R13081, EC 3.2.1.21). Catalysed by beta-glucosidase: VTA80_01505, VTA80_07980, VTA80_16710, VTA80_17075; beta-glucosidase: VTA80_04400, VTA80_13940.

Name of this pathway: Degradation of flavonoids - Pengzhenrongella phosphoraccumulans
KEGG pathway pphp00946
Class: Metabolism > Biosynthesis of other secondary metabolites
